Organism: Aspergillus pseudonomiae. Proteins placed by automatic annotation (unreviewed entries).

Sub-pathway: L-serine from 3-phospho-D-glycerate
Step 1 of 3: phosphoglycerate dehydrogenase (EC 1.1.1.95); 2-oxoglutarate reductase (EC 1.1.1.399). Genes: BDV37DRAFT_221586 (A0A5N6HLB3)
  (2R)-3-phosphoglycerate + NAD(+) = 3-phosphooxypyruvate + NADH + H(+) [RHEA:12641]
  (R)-2-hydroxyglutarate + NAD(+) = 2-oxoglutarate + NADH + H(+) [RHEA:49612]
Step 2 of 3: phosphoserine transaminase (EC 2.6.1.52). Genes: BDV37DRAFT_247626 (A0A5N6HZ56)
  O-phospho-L-serine + 2-oxoglutarate = 3-phosphooxypyruvate + L-glutamate [RHEA:14329]
  4-(phosphooxy)-L-threonine + 2-oxoglutarate = (R)-3-hydroxy-2-oxo-4-phosphooxybutanoate + L-glutamate [RHEA:16573]

Not placed at a step:
Other members. Genes: BDV37DRAFT_223621 (A0A5N6HV67)

Pathway: L-serine biosynthesis (amino-acid biosynthesis) in Aspergillus pseudonomiae.
